Organism: Haplochromis burtoni. Proteins placed by automatic annotation (unreviewed entries).

Sub-pathway: serotonin from L-tryptophan
Step 1 of 2: tryptophan 5-monooxygenase (EC 1.14.16.4). Genes: ENSHBUG00000007284.1 (A0A3Q2V5Q9), ENSHBUG00000010549.1 (A0A3Q2VDU0), ENSHBUG00000021751.1 (A0A3Q2W4R8)
  (6R)-L-erythro-5,6,7,8-tetrahydrobiopterin + L-tryptophan + O2 = 5-hydroxy-L-tryptophan + (4aS,6R)-4a-hydroxy-L-erythro-5,6,7,8-tetrahydrobiopterin [RHEA:16709]

Pathway: serotonin biosynthesis (aromatic compound metabolism) in Haplochromis burtoni.
